Trehalose biosynthesis in Kushneria phosphatilytica

Class: Glycan biosynthesis. Proteins placed by automatic annotation (unreviewed entries).

Member: trehalose-phosphatase (EC 3.1.3.12). Genes: otsB (FY550_08330, A0A5C0ZWW2)
  alpha,alpha-trehalose 6-phosphate + H2O = alpha,alpha-trehalose + phosphate [RHEA:23420]
Other members. Genes: treZ (FY550_12360, A0A5C1A1T6)
